Organism: Ideonella dechloratans. Proteins placed by automatic annotation (unreviewed entries).

Sub-pathway: glutathione from L-cysteine and L-glutamate
Step 1 of 2: glutamate--cysteine ligase (EC 6.3.2.2). Genes: gshA (F7Q92_05605, A0A643FI41)
  L-cysteine + L-glutamate + ATP = gamma-L-glutamyl-L-cysteine + ADP + phosphate + H(+) [RHEA:13285]
Step 2 of 2: glutathione synthase (EC 6.3.2.3). Genes: gshB (F7Q92_10440, A0A643FBK6)
  gamma-L-glutamyl-L-cysteine + glycine + ATP = glutathione + ADP + phosphate + H(+) [RHEA:13557]

Pathway: glutathione biosynthesis (sulfur metabolism) in Ideonella dechloratans.
